L-arabinan degradation in Streptomyces candidus

Class: Glycan metabolism. Proteins placed by automatic annotation (unreviewed entries).

Other members. Genes: HNQ79_005092 (A0A7X0HJ22)
